# Pentose and glucuronate interconversions - Mangifera indica (mango)
KEGG pathway minc00040
Organism: Mangifera indica (mango) (Eukaryotes > Plants > Eudicots > Sumac family)
Genes are placed on KEGG's reference pathway by orthology. The organism may not use every step.
Class: Metabolism > Carbohydrate metabolism

## Pectin degradation (module M00081, complete in this genome)
Step 1: Pectin => Pectate. Pectin + n H2O <=> n Methanol + Pectate (R02362, EC 3.1.1.11). Catalysed by pectinesterase: 123192749, 123192957, 123192958, 123193666, 123193671, 123193674, 123194321, 123194322, 123194324, 123194456, 123198125, 123198684, 123200400, 123200983, 123201257, 123206789, 123211598, 123212383, 123215250, 123215488, 123215606, 123215610, 123215983, 123216137, 123216138, 123218104, 123218823, 123218824, 123219286, 123219500, 123220567, 123221500, 123221761, 123221896, 123222422, 123222424, 123223309, 123223310, 123225416, 123228392, 123230378, 123230380, 123230382.
Step 2: Pectate => Digalacturonate. Pectate + H2O <=> Digalacturonate + Pectate (R02360, EC 3.2.1.15). Catalysed by polygalacturonase: 123195691, 123195695, 123195697, 123196840, 123196885, 123196964, 123196998, 123197587, 123207410, 123210946, 123211928, 123211929, 123211930, 123211931, 123214886, 123216377, 123220579, 123221454, 123221455, 123221537, 123221538, 123221650, 123221939, 123222699.
Step 3: Digalacturonate => D-Galacturonate. Digalacturonate + H2O <=> 2 D-Galacturonate (R07413, EC 3.2.1.67). Catalysed by galacturan 1,4-alpha-galacturonidase: 123196475, 123200723, 123200768, 123200892, 123204988, 123205208, 123205245, 123205246, 123205247, 123205248, 123205260, 123205261, 123206793, 123209777, 123209801, 123211593, 123212509, 123214343, 123215278, 123220468, 123221709, 123223191, 123223455, 123223933, 123224395, 123228745, 123228750.

## UDP-GlcA biosynthesis, myo-inositol => GlcA => UDP-GlcA (module M00994, complete in this genome)
Step 1: myo-Inositol => D-Glucuronate. myo-Inositol + Oxygen <=> D-Glucuronate + H2O (R01184, EC 1.13.99.1). Catalysed by inositol oxygenase: 123195215, 123200951, 123206362, 123211360, 123212093, 123213082.
Step 2: D-Glucuronate <=> D-Glucuronate 1-phosphate. ATP + D-Glucuronate <=> ADP + D-Glucuronate 1-phosphate (R01476, EC 2.7.1.43). Catalysed by glucuronokinase: 123196065, 123196066, 123224308.
Step 3: D-Glucuronate 1-phosphate <=> UDP-glucuronate. UTP + D-Glucuronate 1-phosphate <=> Diphosphate + UDP-glucuronate (R01381, EC 2.7.7.64). Catalysed by UDP-sugar pyrophosphorylase: 123203258, 123206225.

## Further reactions
UDP-glucose <=> UDP-glucuronate. UDP-glucose + H2O + 2 NAD+ <=> UDP-glucuronate + 2 NADH + 2 H+ (R00286, EC 1.1.1.22). Catalysed by UDPglucose 6-dehydrogenase: 123197900, 123211482, 123214715, 123216472, 123226015.
D-Glucuronate <=> L-Gulonate. L-Gulonate + NADP+ <=> D-Glucuronate + NADPH + H+ (R01481, EC 1.1.1.2). Catalysed by alcohol dehydrogenase (NADP+): 123208251, 123208270, 123208277, 123208293, 123214009.
Xylitol <=> D-Xylulose. Xylitol + NAD+ <=> D-Xylulose + NADH + H+ (R01896, EC 1.1.1.14). Catalysed by L-iditol 2-dehydrogenase: 123197316, 123226085.
D-Xylulose <=> D-Xylulose 5-phosphate. ATP + D-Xylulose <=> ADP + D-Xylulose 5-phosphate (R01639, EC 2.7.1.17). Catalysed by xylulokinase: 123202626, 123229324.
D-Glucose 1-phosphate => UDP-glucose. UTP + D-Glucose 1-phosphate <=> Diphosphate + UDP-glucose (R00289, EC 2.7.7.64, 2.7.7.9). Catalysed by UTP--glucose-1-phosphate uridylyltransferase: 123196836, 123197783, 123226553; UDP-sugar pyrophosphorylase: 123203258, 123206225.
D-Xylose <=> D-Xylulose (R01432, EC 5.3.1.5). Catalysed by xylose isomerase: 123195155, 123200570.
Pectate => D-Galacturonate. Pectate + H2O <=> D-Galacturonate + Pectate (R01982, EC 3.2.1.15, 3.2.1.67). Catalysed by polygalacturonase: 123195691, 123195695, 123195697, 123196840, 123196885, 123196964, 123196998, 123197587, 123207410, 123210946, 123211928, 123211929, 123211930, 123211931, 123214886, 123216377, 123220579, 123221454, 123221455, 123221537, 123221538, 123221650, 123221939, 123222699; galacturan 1,4-alpha-galacturonidase: 123196475, 123200723, 123200768, 123200892, 123204988, 123205208, 123205245, 123205246, 123205247, 123205248, 123205260, 123205261, 123206793, 123209777, 123209801, 123211593, 123212509, 123214343, 123215278, 123220468, 123221709, 123223191, 123223455, 123223933, 123224395, 123228745, 123228750.
Pectate => 4-(4-Deoxy-alpha-D-gluc-4-enuronosyl)-D-galacturonate. Pectate <=> 4-(4-Deoxy-alpha-D-gluc-4-enuronosyl)-D-galacturonate + Pectate (R02361, EC 4.2.2.2). Catalysed by pectate lyase: 123192363, 123195569, 123197038, 123197666, 123209179, 123210207, 123210770, 123212073, 123212092, 123213837, 123215676, 123216510, 123218844, 123220335, 123221069, 123222858, 123224772, 123228031, 123228127.
D-Ribulose 5-phosphate <=> D-Xylulose 5-phosphate (R01529, EC 5.1.3.1). Catalysed by ribulose-phosphate 3-epimerase: 123195511, 123204223, 123211914, 123222789.
D-Ribulose <=> D-Ribulose 5-phosphate. ATP + D-Ribulose <=> ADP + D-Ribulose 5-phosphate (R01526, EC 2.7.1.47). Catalysed by D-ribulokinase: 123195088, 123195299; D-ribulokinase: 123226995.

## Compounds on the reference map, across all species
Pyruvate; 2-Oxoglutarate; UDP-glucose; D-Glucose 1-phosphate; Glycerone phosphate; Glycerol; UDP-glucuronate; D-Xylose; D-Glucuronate; D-Ribulose 5-phosphate; 2-Dehydro-3-deoxy-D-gluconate; D-Arabinose; D-Xylulose 5-phosphate; L-Arabinose; Glycolaldehyde; D-Ribulose; D-Xylulose; L-Xylulose; D-Galacturonate; Xylitol; 2,5-Dioxopentanoate; Pectate; Ribitol; D-Lyxose; D-Xylonate; L-Ribulose; D-Mannonate; L-Arabitol; D-Tagaturonate; 3-Dehydro-L-gulonate; Pectin; CDP-ribitol; L-Gulonate; D-Altronate; D-Fructuronate; D-Ribitol 5-phosphate; L-Ribulose 5-phosphate; L-Lyxose; D-Arabitol; D-Xylonolactone; Digalacturonate; L-Glyceraldehyde; D-Xylono-1,4-lactone; beta-D-Glucuronoside; L-Xylulose 5-phosphate; 2-Dehydro-3-deoxy-D-xylonate; 5-Dehydro-4-deoxy-D-glucuronate; (4S)-4,6-Dihydroxy-2,5-dioxohexanoate; (4R,5S)-4,5,6-Trihydroxy-2,3-dioxohexanoate; D-Glucuronate 1-phosphate; L-Xylonate; L-Lyxonate; 4-(4-Deoxy-alpha-D-gluc-4-enuronosyl)-D-galacturonate; L-Xylulose 1-phosphate; 3-Dehydro-L-gulonate 6-phosphate; L-Galactonate; 2-Dehydro-3-deoxy-L-galactonate; D-Ribulose 1-phosphate; 4-Deoxy-L-threo-hex-4-enopyranuronate

## Modules complete in this genome
Pectin degradation (M00081)
UDP-GlcA biosynthesis, myo-inositol => GlcA => UDP-GlcA (M00994)

## Related pathways
Glycolysis / Gluconeogenesis; Citrate cycle (TCA cycle); Pentose phosphate pathway; Galactose metabolism; Ascorbate and aldarate metabolism; Amino sugar and nucleotide sugar metabolism; Glycerolipid metabolism; Inositol phosphate metabolism; Riboflavin metabolism
